Glutamate metabolism in Lutibacter agarilyticus DSM 29150
Subsystem of EMBL GEMs Lutibacter agarilyticus DSM 29150, a genome-scale metabolic model of Lutibacter agarilyticus DSM 29150. It holds 7 reactions and 10 genes.
The model file names no subsystems; reactions are grouped by the subsystem or pathway that their identifiers have in BiGG, VMH, KEGG or MetaCyc, so a group may be only a fragment of its pathway.

1. Glutaminase, EC 6.3.5.5
   L-Glutamine + H2O -> L-Glutamate + Ammonium  (periplasm)
   Genes: WP_089381588.1

2. Glutamine synthetase, EC 6.3.1.2
   ATP + L-Glutamate + Ammonium -> ADP + L-Glutamine + H+ + Phosphate  (cytosol)
   Genes: WP_089382695.1 or WP_089382696.1

3. Glutaminase, EC 6.3.5.5
   L-Glutamine + H2O -> L-Glutamate + Ammonium  (cytosol)
   Genes: WP_089379840.1

4. Glutamate Decarboxylase, EC 4.1.1.15
   L-Glutamate + H+ -> 4-Aminobutanoate + CO2  (cytosol)
   Genes: WP_089380276.1 or WP_089382128.1

5. Glutamate dehydrogenase  NAD, EC 1.4.1.4
   L-Glutamate + H2O + NAD+ -> 2-Oxoglutarate + H+ + NADH + Ammonium  (cytosol)
   Genes: WP_089380539.1

6. Glutamate dehydrogenase (NADP), EC 1.4.1.4
   L-Glutamate + H2O + NADP+ <-> 2-Oxoglutarate + H+ + NADPH + Ammonium  (cytosol)
   Genes: WP_089380395.1 or WP_089380539.1

7. Glutamate synthase (NADPH), EC 1.4.1.13
   2-Oxoglutarate + L-Glutamine + H+ + NADPH -> 2 L-Glutamate + NADP+  (cytosol)
   Genes: WP_089382878.1 and WP_089382879.1